Organism: Chenopodium quinoa
Source: MapMan bin assignment (MapMan store resource 546)

Large subunit epsilon (2):
aur62030758-ra aur62036405-ra

Large subunit beta (2):
aur62009338-ra, aur62023022-ra

Medium subunit mu (2):
aur62019039-ra, aur62027876-ra

Small subunit sigma (1):
aur62033272-ra

MapMan bin: Vesicle trafficking > multi-pathway trafficking regulation > clathrin coated vesicle (CCV) machinery > AP-4 vacuole cargo adaptor complex
Identifier: 22.5.1.5
Parent bin: Vesicle trafficking > multi-pathway trafficking regulation > clathrin coated vesicle (CCV) machinery
Child terms with annotated genes: Vesicle trafficking > multi-pathway trafficking regulation > clathrin coated vesicle (CCV) machinery > AP-4 vacuole cargo adaptor complex > large subunit epsilon (AP4E) (2); Vesicle trafficking > multi-pathway trafficking regulation > clathrin coated vesicle (CCV) machinery > AP-4 vacuole cargo adaptor complex > large subunit beta (AP4B) (2); Vesicle trafficking > multi-pathway trafficking regulation > clathrin coated vesicle (CCV) machinery > AP-4 vacuole cargo adaptor complex > medium subunit mu (AP4M) (2); Vesicle trafficking > multi-pathway trafficking regulation > clathrin coated vesicle (CCV) machinery > AP-4 vacuole cargo adaptor complex > small subunit sigma (AP4S) (1)
